Peptidyl-diphthamide biosynthesis in Apostichopus japonicus

Class: Protein modification. Proteins placed by automatic annotation (unreviewed entries).

Member: diphthine--ammonia ligase (EC 6.3.1.14). Genes: BSL78_29060 (A0A2G8JEE1), BSL78_02078 (A0A2G8LKX6)
  diphthine-[translation elongation factor 2] + NH4(+) + ATP = diphthamide-[translation elongation factor 2] + AMP + diphosphate + H(+) [RHEA:19753]
Member: diphthine methyl ester synthase (EC 2.1.1.314). Genes: BSL78_04892 (A0A2G8LD24)
  2-[(3S)-amino-3-carboxypropyl]-L-histidyl-[translation elongation factor 2] + 4 S-adenosyl-L-methionine = diphthine methyl ester-[translation elongation factor 2] + 4 S-adenosyl-L-homocysteine + 3 H(+) [RHEA:42652]
Other members. Genes: BSL78_20490 (A0A2G8K3X8)
